# Carbon fixation in photosynthetic organisms - Manihot esculenta (cassava)
KEGG pathway mesc00710
Organism: Manihot esculenta (cassava) (Eukaryotes > Plants > Eudicots > Spurge family)
Projected from a reference pathway through KEGG orthologs, so not all of it need apply to this organism.
Class: Metabolism > Energy metabolism

Reductive pentose phosphate cycle (Calvin cycle) (module M00165, complete in this genome)
(1) CO2 + D-Ribulose 1,5-bisphosphate => 3-Phospho-D-glycerate. D-Ribulose 1,5-bisphosphate + CO2 + H2O <=> 2 3-Phospho-D-glycerate (R00024, EC 4.1.1.39). Catalysed by ribulose-bisphosphate carboxylase large chain: rbcL (5999955); ribulose-bisphosphate carboxylase small chain: RBCS (110616119), 110627565, 110616814.
(2) 3-Phospho-D-glycerate => 3-Phospho-D-glyceroyl phosphate. ATP + 3-Phospho-D-glycerate <=> ADP + 3-Phospho-D-glyceroyl phosphate (R01512, EC 2.7.2.3). Catalysed by phosphoglycerate kinase: 110618002, 110630697, 110599758, 110617619, 110623208.
(3) 3-Phospho-D-glyceroyl phosphate => D-Glyceraldehyde 3-phosphate. D-Glyceraldehyde 3-phosphate + Orthophosphate + NAD+ <=> 3-Phospho-D-glyceroyl phosphate + NADH + H+ (R01061, EC 1.2.1.12). Catalysed by glyceraldehyde 3-phosphate dehydrogenase (phosphorylating): 110616889, 110628896, 110630957, 110599896, 110629047, 110617669, 110601338, 110604635. Alternatively: D-Glyceraldehyde 3-phosphate + Orthophosphate + NADP+ <=> 3-Phospho-D-glyceroyl phosphate + NADPH + H+ (R01063, EC 1.2.1.13). Catalysed by glyceraldehyde-3-phosphate dehydrogenase (NADP+) (phosphorylating): 110613869, 110615648, 110626980, 110607108.
(4) D-Glyceraldehyde 3-phosphate <=> Glycerone phosphate (R01015, EC 5.3.1.1). Catalysed by triosephosphate isomerase (TIM): 110624571, 110625766, 110614085, 110619669, 110609277.
(5) D-Glyceraldehyde 3-phosphate + Glycerone phosphate => D-Fructose 1,6-bisphosphate. D-Fructose 1,6-bisphosphate <=> Glycerone phosphate + D-Glyceraldehyde 3-phosphate (R01068, EC 4.1.2.13). Catalysed by fructose-bisphosphate aldolase, class I: 110612823, 110600040, 110619424, 110609031, 110617465, 110625863, 110613616, 110621095, 110615250.
(6) D-Fructose 1,6-bisphosphate => D-Fructose 6-phosphate. D-Fructose 1,6-bisphosphate + H2O <=> D-Fructose 6-phosphate + Orthophosphate (R00762, EC 3.1.3.11). Catalysed by fructose-1,6-bisphosphatase I: 110620092, 110622951, 110625135, 110605835, 110610164.
(7) D-Fructose 6-phosphate + D-Glyceraldehyde 3-phosphate <=> D-Erythrose 4-phosphate + D-Xylulose 5-phosphate (R01067, EC 2.2.1.1). Catalysed by transketolase: 110619191, 110614488.
(8) D-Erythrose 4-phosphate + Glycerone phosphate => Sedoheptulose 1,7-bisphosphate. Sedoheptulose 1,7-bisphosphate <=> Glycerone phosphate + D-Erythrose 4-phosphate (R01829, EC 4.1.2.13). Catalysed by fructose-bisphosphate aldolase, class I: 110612823, 110600040, 110619424, 110609031, 110617465, 110625863, 110613616, 110621095, 110615250.
(9) From the product of step 7: D-Erythrose 4-phosphate + D-Fructose 6-phosphate => Sedoheptulose 7-phosphate + D-Glyceraldehyde 3-phosphate. Sedoheptulose 7-phosphate + D-Glyceraldehyde 3-phosphate <=> D-Erythrose 4-phosphate + D-Fructose 6-phosphate (R08575, EC 2.2.1.2). Catalysed by transaldolase: 110621208, 110623070, 110628868.
(10) From the product of step 8: Sedoheptulose 1,7-bisphosphate => Sedoheptulose 7-phosphate. Sedoheptulose 1,7-bisphosphate + H2O <=> Sedoheptulose 7-phosphate + Orthophosphate (R01845, EC 3.1.3.37). Catalysed by sedoheptulose-bisphosphatase: 110624738, 110619433.
(11) Sedoheptulose 7-phosphate + D-Glyceraldehyde 3-phosphate <=> D-Ribose 5-phosphate + D-Xylulose 5-phosphate (R01641, EC 2.2.1.1). Catalysed by transketolase: 110619191, 110614488.
(12) D-Ribose 5-phosphate <=> D-Ribulose 5-phosphate (R01056, EC 5.3.1.6). Catalysed by ribose 5-phosphate isomerase A: 110631008, 110609555, 110610305, 110623168, 110616490, 110620672.
(13) From the product of step 11: D-Xylulose 5-phosphate => D-Ribulose 5-phosphate. D-Ribulose 5-phosphate <=> D-Xylulose 5-phosphate (R01529, EC 5.1.3.1). Catalysed by ribulose-phosphate 3-epimerase: 110600956, 110631268, 110617675, 110604566.
(14) D-Ribulose 5-phosphate => D-Ribulose 1,5-bisphosphate. ATP + D-Ribulose 5-phosphate <=> ADP + D-Ribulose 1,5-bisphosphate (R01523, EC 2.7.1.19). Catalysed by phosphoribulokinase: 110607548, 110602654.

C4-dicarboxylic acid cycle, NAD - malic enzyme type (module M00171, complete in this genome)
(1) Phosphoenolpyruvate => Oxaloacetate. Orthophosphate + Oxaloacetate <=> H2O + Phosphoenolpyruvate + CO2 (R00345, EC 4.1.1.31). Catalysed by phosphoenolpyruvate carboxylase: 110609524, 110601178, 110616611, 110600619, 110612300.
(2) Oxaloacetate <=> L-Aspartate. L-Aspartate + 2-Oxoglutarate <=> Oxaloacetate + L-Glutamate (R00355, EC 2.6.1.1). Catalysed by aspartate aminotransferase, cytoplasmic: 110611740, 110612445, 110612244; aspartate aminotransferase, mitochondrial: 110621625, 110600771.
(3) L-Aspartate <=> Oxaloacetate. Reaction R00355 (110611740, 110612445, 110612244, 110621625, 110600771), as in step 2 of module M00171.
(4) Oxaloacetate => (S)-Malate. (S)-Malate + NAD+ <=> Oxaloacetate + NADH + H+ (R00342, EC 1.1.1.37). Catalysed by malate dehydrogenase: 110601852, 110616095, 110616328, 110629152, 110612281; malate dehydrogenase: 110618260, 110599910, 110611797, 110601163, 110630047, 110618870.
(5) (S)-Malate => Pyruvate. (S)-Malate + NAD+ <=> Pyruvate + CO2 + NADH + H+ (R00214, EC 1.1.1.39). Catalysed by malate dehydrogenase (decarboxylating): 110615778, 110617007, 110615698, 110614540.
(6) Pyruvate <=> L-Alanine. L-Alanine + 2-Oxoglutarate <=> Pyruvate + L-Glutamate (R00258, EC 2.6.1.2). Catalysed by alanine transaminase: 110626442, 110613506; glutamate--glyoxylate aminotransferase: 110627295, 110629550.
(7) L-Alanine <=> Pyruvate. Reaction R00258 (110626442, 110613506, 110627295, 110629550), as in step 6 of module M00171.
(8) Pyruvate => Phosphoenolpyruvate. ATP + Pyruvate + Orthophosphate <=> AMP + Phosphoenolpyruvate + Diphosphate (R00206, EC 2.7.9.1). Catalysed by pyruvate, orthophosphate dikinase: 110611898.

C4-dicarboxylic acid cycle, NADP - malic enzyme type (module M00172, complete in this genome)
(1) Phosphoenolpyruvate => Oxaloacetate. Reaction R00345 (110609524, 110601178, 110616611, 110600619, 110612300), as in step 1 of module M00171.
(2) Oxaloacetate => (S)-Malate. (S)-Malate + NADP+ <=> Oxaloacetate + NADPH + H+ (R00343, EC 1.1.1.82). Catalysed by malate dehydrogenase (NADP+): 110619296, 110623872.
(3) (S)-Malate <=> Pyruvate + CO2. (S)-Malate + NADP+ <=> Pyruvate + CO2 + NADPH + H+ (R00216, EC 1.1.1.40). Catalysed by malate dehydrogenase (oxaloacetate-decarboxylating)(NADP+): 110603083, 110626756, 110602857, 110613519.
(4) Pyruvate => Phosphoenolpyruvate. Reaction R00206 (110611898), as in step 8 of module M00171.

Further reactions
* Oxaloacetate => Phosphoenolpyruvate. ATP + Oxaloacetate <=> ADP + Phosphoenolpyruvate + CO2 (R00341, EC 4.1.1.49). Catalysed by phosphoenolpyruvate carboxykinase (ATP): 110628799, 110630247, 110606866.

Modules complete in this genome
* C4-dicarboxylic acid cycle, phosphoenolpyruvate carboxykinase type (M00170)
* C4-dicarboxylic acid cycle, NAD - malic enzyme type (M00171)
* C4-dicarboxylic acid cycle, NADP - malic enzyme type (M00172)
* CAM (Crassulacean acid metabolism), dark (M00168)
* Reductive pentose phosphate cycle (Calvin cycle) (M00165)
* CAM (Crassulacean acid metabolism), light (M00169)
